Pathway: Protein export - Mycolicibacterium neoaurum NRRL B-3805
KEGG pathway myn03060
Organism: Mycolicibacterium neoaurum NRRL B-3805 (Prokaryotes > Bacteria > Actinomycetota > Mycolicibacterium)
Derived from the reference map by orthology, which does not show that the pathway is active here.
Class: Genetic Information Processing > Folding, sorting and degradation

Genes
MyAD_06800: preprotein translocase subunit SecY [K03076]
MyAD_06150: preprotein translocase subunit SecE [K03073]
MyAD_12975: preprotein translocase subunit SecG [K03075]
MyAD_12315: preprotein translocase subunit SecD [K03072]
MyAD_12320: preprotein translocase subunit SecF [K03074]
MyAD_12310: preprotein translocase subunit YajC [K03210]
MyAD_02130: protein translocase component YidC [K03217]
MyAD_08385: preprotein translocase subunit SecA [K03070; EC 7.4.2.8]
secA (MyAD_15590): preprotein translocase subunit SecA [K03070; EC 7.4.2.8]
MyAD_10800: signal recognition particle [K03106; EC 3.6.5.4]
MyAD_10775: cell division protein FtsY [K03110]
MyAD_17545: membrane protein [K01551; EC 7.3.2.7, 7.3.-.-]
MyAD_14075: preprotein translocase subunit TatA [K03116]
MyAD_20335: preprotein translocase subunit TatB [K03117]
MyAD_14080: preprotein translocase subunit TatC [K03118]
MyAD_10880: signal peptidase I [K03100; EC 3.4.21.89]
